A KEGG organism pathway
Organism: Sus scrofa (pig) (Eukaryotes > Animals > Mammals > Artiodactyla)
Derived from the reference map by orthology, which does not show that the pathway is active here.

## Reaction sequence 1
1) L-Tryptophan => L-Formylkynurenine. L-Tryptophan + Oxygen <=> L-Formylkynurenine (R00678, EC 1.13.11.11, 1.13.11.52). Catalysed by tryptophan 2,3-dioxygenase: TDO2 (100301559); indoleamine 2,3-dioxygenase: IDO2 (100519341), IDO1 (100519877).
2) L-Formylkynurenine => L-Kynurenine. L-Formylkynurenine + H2O <=> Formate + L-Kynurenine (R01959, EC 3.5.1.9). Catalysed by arylformamidase: AFMID (110255955).
3) L-Kynurenine => 3-Hydroxy-L-kynurenine. L-Kynurenine + Oxygen + NADPH + H+ <=> 3-Hydroxy-L-kynurenine + NADP+ + H2O (R01960, EC 1.14.13.9). Catalysed by kynurenine 3-monooxygenase: KMO (397148).
4) 3-Hydroxy-L-kynurenine => 3-Hydroxyanthranilate. 3-Hydroxy-L-kynurenine + H2O <=> 3-Hydroxyanthranilate + L-Alanine (R02668, EC 3.7.1.3). Catalysed by kynureninase: KYNU (100521160).
5) 3-Hydroxyanthranilate => 2-Amino-3-carboxymuconate semialdehyde. 3-Hydroxyanthranilate + Oxygen <=> 2-Amino-3-carboxymuconate semialdehyde (R02665, EC 1.13.11.6). Catalysed by 3-hydroxyanthranilate 3,4-dioxygenase: HAAO (100514283).
6) 2-Amino-3-carboxymuconate semialdehyde => 2-Aminomuconate semialdehyde. 2-Amino-3-carboxymuconate semialdehyde <=> 2-Aminomuconate semialdehyde + CO2 (R04323, EC 4.1.1.45). Catalysed by aminocarboxymuconate-semialdehyde decarboxylase: ACMSD (100154768).
7) 2-Aminomuconate semialdehyde => 2-Aminomuconate. 2-Aminomuconate semialdehyde + NAD+ + H2O <=> 2-Aminomuconate + H+ + NADH (R03889, EC 1.2.1.32). Catalysed by aminomuconate-semialdehyde dehydrogenase: ALDH8A1 (100738255).

## Reaction sequence 2
1) L-Tryptophan => 5-Hydroxy-L-tryptophan. Tetrahydrobiopterin + L-Tryptophan + Oxygen <=> 5-Hydroxy-L-tryptophan + Dihydrobiopterin + H2O (R01814, EC 1.14.16.4). Catalysed by tryptophan 5-monooxygenase: TPH1 (100511002), TPH2 (100627725).
2) 5-Hydroxy-L-tryptophan => Serotonin. 5-Hydroxy-L-tryptophan <=> Serotonin + CO2 (R02701, EC 4.1.1.28). Catalysed by aromatic-L-amino-acid/L-tryptophan decarboxylase: DDC (396857).
3) Serotonin => N-Acetylserotonin. Acetyl-CoA + Serotonin <=> CoA + N-Acetylserotonin (R02911, EC 2.3.1.87). Catalysed by arylalkylamine N-acetyltransferase: 100518330, 110255264.
4) N-Acetylserotonin => Melatonin. S-Adenosyl-L-methionine + N-Acetylserotonin <=> S-Adenosyl-L-homocysteine + Melatonin (R03130, EC 2.1.1.4). Catalysed by acetylserotonin O-methyltransferase: 110258194.

## Further reactions
* L-Tryptophan => Tryptamine. L-Tryptophan <=> Tryptamine + CO2 (R00685, EC 4.1.1.105, 4.1.1.28). Catalysed by aromatic-L-amino-acid/L-tryptophan decarboxylase: DDC.
* 3-Hydroxyanthranilate => Cinnavalininate. 2 3-Hydroxyanthranilate + 4 Oxygen <=> Cinnavalininate + 2 Superoxide + 2 Hydrogen peroxide + 2 H+ (R02670, EC 1.11.1.6). Catalysed by catalase: CAT (397568).
* Indole-3-acetaldehyde => Indole-3-acetate. Indole-3-acetaldehyde + NAD+ + H2O <=> Indole-3-acetate + NADH + H+ (R02678, EC 1.2.1.3). Catalysed by aldehyde dehydrogenase (NAD+): ALDH1B1 (100156278), ALDH3A2 (100525303), ALDH2 (733685); aldehyde dehydrogenase family 9 member A1: ALDH9A1 (100153809); aldehyde dehydrogenase family 7 member A1: ALDH7A1 (106504110).
* L-Tryptophan => Indolepyruvate. L-Tryptophan + H2O + Oxygen <=> Indolepyruvate + Ammonia + Hydrogen peroxide (R00677, EC 1.4.3.2). Catalysed by L-amino-acid oxidase: IL4I1 (100522257), 100524382, 100525099.
* L-Formylkynurenine => Formylanthranilate. L-Formylkynurenine + H2O <=> Formylanthranilate + L-Alanine (R03936, EC 3.7.1.3). Catalysed by kynureninase: KYNU.
* Formylanthranilate => Anthranilate. Formylanthranilate + H2O <=> Formate + Anthranilate (R00988, EC 3.5.1.9). Catalysed by arylformamidase: AFMID.
* L-Kynurenine => Anthranilate. L-Kynurenine + H2O <=> Anthranilate + L-Alanine (R00987, EC 3.7.1.3). Catalysed by kynureninase: KYNU.
* L-Kynurenine => 4-(2-Aminophenyl)-2,4-dioxobutanoate. L-Kynurenine + 2-Oxoglutarate <=> 4-(2-Aminophenyl)-2,4-dioxobutanoate + L-Glutamate (R01956, EC 2.6.1.7). Catalysed by kynurenine---oxoglutarate transaminase / cysteine-S-conjugate beta-lyase / glutamine---phenylpyruvate transaminase: KYAT3 (100157176), KYAT1 (100515071); kynurenine/2-aminoadipate aminotransferase: AADAT (100152011).
* 3-Hydroxy-L-kynurenine => 4-(2-Amino-3-hydroxyphenyl)-2,4-dioxobutanoate. 3-Hydroxy-L-kynurenine + 2-Oxoglutarate <=> 4-(2-Amino-3-hydroxyphenyl)-2,4-dioxobutanoate + L-Glutamate (R04171, EC 2.6.1.7). Catalysed by kynurenine---oxoglutarate transaminase / cysteine-S-conjugate beta-lyase / glutamine---phenylpyruvate transaminase: KYAT3, KYAT1; kynurenine/2-aminoadipate aminotransferase: AADAT.
* 3-Hydroxykynurenamine => 4,8-Dihydroxyquinoline. 3-Hydroxykynurenamine + Oxygen <=> 4,8-Dihydroxyquinoline + Ammonia + Hydrogen peroxide (R04907, EC 1.4.3.4). Catalysed by monoamine oxidase: MAOA (414424), MAOB (414909).
* 2-Oxoadipate => Glutaryl-CoA. 2-Oxoadipate + CoA + NAD+ <=> Glutaryl-CoA + CO2 + NADH + H+ (R01933, EC 1.2.1.-). Catalysed by dihydrolipoyl dehydrogenase: DLD (397129); 2-oxoglutarate dehydrogenase E2 component (dihydrolipoamide succinyltransferase): DLST (397690); 2-oxoadipate dehydrogenase E1 component: DHTKD1 (102166829).
* Glutaryl-CoA => Crotonoyl-CoA. Glutaryl-CoA + Electron-transferring flavoprotein <=> Crotonoyl-CoA + Reduced electron-transferring flavoprotein + CO2 (R02488, EC 1.3.8.6). Catalysed by glutaryl-CoA dehydrogenase: GCDH (100522477).
* Crotonoyl-CoA => (S)-3-Hydroxybutanoyl-CoA. (S)-3-Hydroxybutanoyl-CoA <=> Crotonoyl-CoA + H2O (R03026, EC 4.2.1.17). Catalysed by enoyl-CoA hydratase: ECHS1 (100156927); enoyl-CoA hydratase / 3-hydroxyacyl-CoA dehydrogenase / 3,2-trans-enoyl-CoA isomerase: EHHADH (448846); enoyl-CoA hydratase / long-chain 3-hydroxyacyl-CoA dehydrogenase: HADHA (397012).
* (S)-3-Hydroxybutanoyl-CoA => Acetoacetyl-CoA. (S)-3-Hydroxybutanoyl-CoA + NAD+ <=> Acetoacetyl-CoA + NADH + H+ (R01975, EC 1.1.1.35). Catalysed by 3-hydroxyacyl-CoA dehydrogenase: HADH (397604); enoyl-CoA hydratase / 3-hydroxyacyl-CoA dehydrogenase / 3,2-trans-enoyl-CoA isomerase: EHHADH.
* Acetoacetyl-CoA => Acetyl-CoA. 2 Acetyl-CoA <=> CoA + Acetoacetyl-CoA (R00238, EC 2.3.1.9). Catalysed by acetyl-CoA C-acetyltransferase: ACAT2 (100152303), ACAT1 (100626793).
* 5-Hydroxy-L-tryptophan => 5-Hydroxy-N-formylkynurenine. 5-Hydroxy-L-tryptophan + Oxygen <=> 5-Hydroxy-N-formylkynurenine (R02702, EC 1.13.11.52). Catalysed by indoleamine 2,3-dioxygenase: IDO2, IDO1.
* 5-Hydroxy-N-formylkynurenine => 5-Hydroxykynurenine. 5-Hydroxy-N-formylkynurenine + H2O <=> 5-Hydroxykynurenine + Formate (R04911, EC 3.5.1.9). Catalysed by arylformamidase: AFMID.
* 5-Hydroxykynurenine => 5-Hydroxykynurenamine. 5-Hydroxykynurenamine + CO2 <=> 5-Hydroxykynurenine (R04909, EC 4.1.1.28). Catalysed by aromatic-L-amino-acid/L-tryptophan decarboxylase: DDC.
* 5-Hydroxykynurenamine => 4,6-Dihydroxyquinoline. 5-Hydroxykynurenamine + H2O + Oxygen <=> 4,6-Dihydroxyquinoline + Ammonia + Hydrogen peroxide + H2O (R04908, EC 1.4.3.4). Catalysed by monoamine oxidase: MAOA, MAOB.
* Serotonin => 5-Hydroxyindoleacetaldehyde. Serotonin + H2O + Oxygen <=> 5-Hydroxyindoleacetaldehyde + Ammonia + Hydrogen peroxide (R02908, EC 1.4.3.4). Catalysed by monoamine oxidase: MAOA, MAOB.
* 5-Hydroxyindoleacetaldehyde => 5-Hydroxyindoleacetate. 5-Hydroxyindoleacetaldehyde + NAD+ + H2O <=> 5-Hydroxyindoleacetate + H+ + NADH (R04903, EC 1.2.1.3). Catalysed by aldehyde dehydrogenase (NAD+): ALDH1B1, ALDH3A2, ALDH2; aldehyde dehydrogenase family 9 member A1: ALDH9A1; aldehyde dehydrogenase family 7 member A1: ALDH7A1.
* 5-Hydroxyindoleacetate => 5-Methoxyindoleacetate. S-Adenosyl-L-methionine + 5-Hydroxyindoleacetate <=> S-Adenosyl-L-homocysteine + 5-Methoxyindoleacetate (R04905, EC 2.1.1.4). Catalysed by acetylserotonin O-methyltransferase: 110258194.
* 5-Hydroxyindoleacetaldehyde => 5-Hydroxyindoleacetate. 5-Hydroxyindoleacetaldehyde + Oxygen + H2O <=> 5-Hydroxyindoleacetate + Hydrogen peroxide (R04904, EC 1.2.3.1). Catalysed by aldehyde oxidase: AOX1 (100523701), AOX2 (100525616), AOX4 (100623394).
* Serotonin => Formyl-5-hydroxykynurenamine. Serotonin + Oxygen <=> Formyl-5-hydroxykynurenamine (R02909, EC 1.13.11.52). Catalysed by indoleamine 2,3-dioxygenase: IDO2, IDO1.
* Serotonin => N-Methylserotonin. S-Adenosyl-L-methionine + Serotonin <=> S-Adenosyl-L-homocysteine + N-Methylserotonin (R02910, EC 2.1.1.49). Catalysed by methyltransferase: INMT (100512997).
* Melatonin => Formyl-N-acetyl-5-methoxykynurenamine. Melatonin + Oxygen <=> Formyl-N-acetyl-5-methoxykynurenamine (R03628, EC 1.13.11.52). Catalysed by indoleamine 2,3-dioxygenase: IDO2, IDO1.
* Melatonin => 6-Hydroxymelatonin. Melatonin + [Reduced NADPH---hemoprotein reductase] + Oxygen <=> 6-Hydroxymelatonin + [Oxidized NADPH---hemoprotein reductase] + H2O (R03629, EC 1.14.14.1). Catalysed by cytochrome P450 family 1 subfamily A1: CYP1A1 (403103); cytochrome P450 family 1 subfamily A2: CYP1A2 (100152910); cytochrome P450 family 1 subfamily B1: CYP1B1 (100625479).
* Tryptamine => Indole-3-acetaldehyde. Tryptamine + H2O + Oxygen <=> Indole-3-acetaldehyde + Ammonia + Hydrogen peroxide (R02173, EC 1.4.3.22, 1.4.3.4). Catalysed by monoamine oxidase: MAOA, MAOB; diamine oxidase: AOC1 (100517436).
* Tryptamine => N-Methyltryptamine. S-Adenosyl-L-methionine + Tryptamine <=> S-Adenosyl-L-homocysteine + N-Methyltryptamine (R02174, EC 2.1.1.49). Catalysed by methyltransferase: INMT.

The pathway described above: Tryptophan metabolism - Sus scrofa (pig)
KEGG pathway ssc00380
Class: Metabolism > Amino acid metabolism

## Modules complete in this genome
* Melatonin biosynthesis, animals, tryptophan => serotonin => melatonin (M00037)
* Tryptophan metabolism, tryptophan => kynurenine => 2-aminomuconate (M00038)
* NAD biosynthesis, tryptophan => quinolinate => NAD (M00912)
